# Chromatin organisation > nucleosome remodeling > INO80 chromatin remodeling complex

Organism: Triticum turgidum
Source: MapMan bin assignment (PLAZA 5.0)

Chromatin organisation > nucleosome remodeling > INO80 chromatin remodeling complex > ATPase component Ino80 (2):
TRITD4Av1G090460, TRITD4Bv1G080490

Chromatin organisation > nucleosome remodeling > INO80 chromatin remodeling complex > component ARP5 (2):
TRITD3Bv1G021650, TRITD3Av1G017790

Chromatin organisation > nucleosome remodeling > INO80 chromatin remodeling complex > component ARP8 (2):
TRITD2Av1G282140 TRITD2Bv1G248730

Chromatin organisation > nucleosome remodeling > INO80 chromatin remodeling complex > component IES6 (2):
TRITD2Av1G015490, TRITD2Bv1G020750

Chromatin organisation > nucleosome remodeling > INO80 chromatin remodeling complex > component IES2 (4):
TRITD5Av1G047310, TRITD5Av1G228730, TRITD5Bv1G227680, TRITD5Bv1G044170

Identifier: 12.4.3
Parent bin: Chromatin organisation > nucleosome remodeling
Child terms with annotated genes: Chromatin organisation > nucleosome remodeling > INO80 chromatin remodeling complex > ATPase component Ino80 (2); Chromatin organisation > nucleosome remodeling > INO80 chromatin remodeling complex > component ARP5 (2); Chromatin organisation > nucleosome remodeling > INO80 chromatin remodeling complex > component ARP8 (2); Chromatin organisation > nucleosome remodeling > INO80 chromatin remodeling complex > component IES6 (2); Chromatin organisation > nucleosome remodeling > INO80 chromatin remodeling complex > component IES2 (4)
